Organism: Rosistilla oblonga. Proteins placed by automatic annotation (unreviewed entries).

Member: aldose 1-epimerase (EC 5.1.3.3). Genes: mro_1 (Mal33_02930, A0A518IMM1), mro_2 (Mal33_19460, A0A518IS96)
  alpha-D-glucose = beta-D-glucose [RHEA:10264]

Pathway: hexose metabolism (carbohydrate metabolism) in Rosistilla oblonga.
